MapMan bin: RNA processing > messenger ribonucleoparticle (mRNP) export > TREX/THO mRNP trafficking complex > THO subcomplex > component THOC3/Tex1
Species: Utricularia gibba
Database: MapMan bin assignment (PLAZA 5.0)
Identifier: 16.10.1.1.3
Parent bin: RNA processing > messenger ribonucleoparticle (mRNP) export > TREX/THO mRNP trafficking complex > THO subcomplex

Genes assigned to this bin (1):
- unitig_0.g980
